# Polyamine metabolism > spermidine biosynthesis > S-adenosyl methionine decarboxylase

Organism: Quercus lobata
Source: MapMan bin assignment (PLAZA 5.0)

Genes assigned to this bin (4):
- BUD2 (Adenosylmethionine decarboxylase family protein)
- LOC115977307 (S-adenosylmethionine decarboxylase proenzyme-like)
- LOC115995091 (S-adenosylmethionine decarboxylase proenzyme-like)
- SAMDC (S-adenosylmethionine decarboxylase)

Identifier: 8.2.1
Parent bin: Polyamine metabolism > spermidine biosynthesis
